NAD(+) biosynthesis in Moraxella bovoculi 237

Class: Cofactor biosynthesis. Proteins placed by automatic annotation (unreviewed entries).

Sub-pathway: nicotinate D-ribonucleotide from nicotinate
Step 1 of 1: nicotinate phosphoribosyltransferase (EC 6.3.4.21). Genes: pncB (MBO_00840, A0A066UNE5)
  5-phospho-alpha-D-ribose 1-diphosphate + nicotinate + ATP + H2O = nicotinate beta-D-ribonucleotide + ADP + phosphate + diphosphate [RHEA:36163]

Sub-pathway: deamido-NAD(+) from nicotinate D-ribonucleotide
Step 1 of 1: nicotinate-nucleotide adenylyltransferase (EC 2.7.7.18). Genes: nadD (MBO_04234, A0A066UHL4)
  nicotinate beta-D-ribonucleotide + ATP + H(+) = deamido-NAD(+) + diphosphate [RHEA:22860]

Sub-pathway: NAD(+) from deamido-NAD(+) (L-Gln route)
Step 1 of 1: NAD(+) synthase (glutamine-hydrolyzing) (EC 6.3.5.1). Genes: nadE (MBO_08002, A0A066UKH3)
  deamido-NAD(+) + L-glutamine + ATP + H2O = L-glutamate + AMP + diphosphate + NAD(+) + H(+) [RHEA:24384]
